L-arabinose degradation via L-ribulose in Hymenobacter metallicola

Class: Carbohydrate degradation. Proteins placed by automatic annotation (unreviewed entries).

Sub-pathway: D-xylulose 5-phosphate from L-arabinose (bacterial route)
Step 1 of 3: L-arabinose isomerase (EC 5.3.1.4). Genes: araA (E5K02_06840, A0A4Z0QI54)
  beta-L-arabinopyranose = L-ribulose [RHEA:14821]
Step 2 of 3: ribulokinase (EC 2.7.1.16). Genes: araB (E5K02_06850, A0A4Z0QGI1)
  L-ribulose + ATP = L-ribulose 5-phosphate + ADP + H(+) [RHEA:22072]
  D-ribulose + ATP = D-ribulose 5-phosphate + ADP + H(+) [RHEA:17601]
